Organism: Phyllostachys edulis
Source: MapMan bin assignment (PLAZA 5.0)

Genes assigned to this bin (2):
- PH02Gene02869
- PH02Gene23774

MapMan bin: Photosynthesis > calvin cycle > ribulose-1,5-bisphosphat carboxylase/oxygenase (RuBisCo) activity > RuBisCo assembly > auxiliary co-chaperone (CPN10)
Identifier: 1.2.1.2.3
Parent bin: Photosynthesis > calvin cycle > ribulose-1,5-bisphosphat carboxylase/oxygenase (RuBisCo) activity > RuBisCo assembly
